Protein homeostasis > protein quality control > ER Quality Control (ERQC) machinery > calnexin/calreticulin chaperone system > alpha-1,2 exomannosidase (MNL)
Setaria italica, MapMan bin assignment (PLAZA 5.0)

Identifier: 19.1.1.1.4
Parent bin: Protein homeostasis > protein quality control > ER Quality Control (ERQC) machinery > calnexin/calreticulin chaperone system

Genes assigned to this bin (2):
- Seita.5G336600
- Seita.1G316100
